Organism: Achromobacter kerstersii. Proteins placed by automatic annotation (unreviewed entries).

Sub-pathway: phosphatidylethanolamine from CDP-diacylglycerol
Step 2 of 2: phosphatidylserine decarboxylase (EC 4.1.1.65). Genes: psd (LMG3441_00929, A0A6S6ZZ01)
  a 1,2-diacyl-sn-glycero-3-phospho-L-serine + H(+) = a 1,2-diacyl-sn-glycero-3-phosphoethanolamine + CO2 [RHEA:20828]

Pathway: phosphatidylethanolamine biosynthesis (phospholipid metabolism) in Achromobacter kerstersii.
